Cysteine biosynthesis in Pelagerythrobacter marensis KCTC 22370

Genome GCF_001028625.1 (Alphaproteobacteria); 6 of 8 orthologous groups present.

- CysN, Sulfate adenylyltransferase large subunit (COG2895; EC 2.7.7.4): AM2010_RS10690 (WP_047807050.1, 641 aa)
- CysC, Adenylylsulfate kinase (COG0529; EC 2.7.1.25): AM2010_RS10690 (WP_047807050.1, 641 aa)
- CysH, Phosphoadenylyl sulfate (PAPS) reductase (COG0175; EC 1.8.4.8): AM2010_RS02260 (WP_047805692.1, 264 aa), AM2010_RS10685 (WP_269084056.1, 305 aa)
- CysI, Sulfite reductase beta subunit (hemoprotein) (COG0155; EC 1.8.1.2): AM2010_RS02270 (WP_047805694.1, 544 aa)
- CysE, Serine acetyltransferase (COG1045; EC 2.3.1.30): AM2010_RS07645 (WP_047806568.1, 239 aa)
- CysK, Cysteine synthase (COG0031; EC 2.5.1.47): AM2010_RS02125 (WP_047805671.1, 333 aa), AM2010_RS04415 (WP_047806044.1, 306 aa)
Not found in this genome: MET3 (COG2046), CysJ (COG0369)
